Organism: Triticum dicoccoides
Source: MapMan bin assignment (PLAZA 5.0)

Ribosomal arginine N-methyltransferase (2):
LOC119353626 TRIDC2BG022320

MapMan bin: Protein biosynthesis > ribosome biogenesis > ribosome assembly
Identifier: 17.1.4
Parent bin: Protein biosynthesis > ribosome biogenesis
Child terms with annotated genes: Protein biosynthesis > ribosome biogenesis > ribosome assembly > ribosomal protein arginine N-methyltransferase (PRMT3) (2)
